A KEGG organism pathway
Organism: Propionibacterium australiense (Prokaryotes > Bacteria > Actinomycetota > Propionibacterium)
Projected from a reference pathway through KEGG orthologs, so not all of it need apply to this organism.

Reaction sequence 1:
1. D-Fructose 6-phosphate => D-Glucosamine 6-phosphate. L-Glutamine + D-Fructose 6-phosphate <=> L-Glutamate + D-Glucosamine 6-phosphate (R00768, EC 2.6.1.16). Catalysed by glutamine---fructose-6-phosphate transaminase (isomerizing): glmS (NCTC13651_00807).
2. D-Glucosamine 6-phosphate <=> alpha-D-Glucosamine 1-phosphate. alpha-D-Glucosamine 1-phosphate <=> D-Glucosamine 6-phosphate (R02060, EC 5.4.2.10). Catalysed by phosphoglucosamine mutase: glmM (NCTC13651_00805).
3. alpha-D-Glucosamine 1-phosphate => N-Acetyl-alpha-D-glucosamine 1-phosphate. Acetyl-CoA + alpha-D-Glucosamine 1-phosphate <=> CoA + N-Acetyl-alpha-D-glucosamine 1-phosphate (R05332, EC 2.3.1.157). Catalysed by bifunctional UDP-N-acetylglucosamine pyrophosphorylase / glucosamine-1-phosphate N-acetyltransferase: glmU (NCTC13651_00555).
4. N-Acetyl-alpha-D-glucosamine 1-phosphate => UDP-N-acetyl-alpha-D-glucosamine. UTP + N-Acetyl-alpha-D-glucosamine 1-phosphate <=> Diphosphate + UDP-N-acetyl-alpha-D-glucosamine (R00416, EC 2.7.7.23). Catalysed by bifunctional UDP-N-acetylglucosamine pyrophosphorylase / glucosamine-1-phosphate N-acetyltransferase: glmU.
5. UDP-N-acetyl-alpha-D-glucosamine => UDP-N-acetyl-3-(1-carboxyvinyl)-D-glucosamine. Phosphoenolpyruvate + UDP-N-acetyl-alpha-D-glucosamine <=> UDP-N-acetyl-3-(1-carboxyvinyl)-D-glucosamine + Orthophosphate (R00660, EC 2.5.1.7). Catalysed by UDP-N-acetylglucosamine 1-carboxyvinyltransferase: murAA (NCTC13651_01229).
6. UDP-N-acetyl-3-(1-carboxyvinyl)-D-glucosamine => UDP-N-acetylmuramate. UDP-N-acetylmuramate + NAD+ <=> UDP-N-acetyl-3-(1-carboxyvinyl)-D-glucosamine + NADH + H+ (R03191, EC 1.3.1.98). Catalysed by UDP-N-acetylmuramate dehydrogenase: murB (NCTC13651_01953). Alternatively: UDP-N-acetylmuramate + NADP+ <=> UDP-N-acetyl-3-(1-carboxyvinyl)-D-glucosamine + NADPH + H+ (R03192, EC 1.3.1.98). Catalysed by UDP-N-acetylmuramate dehydrogenase: murB.

Reaction sequence 2 (genes listed for only part of it):
1. alpha-D-Glucose => alpha-D-Glucose 6-phosphate. Polyphosphate + alpha-D-Glucose <=> Polyphosphate + alpha-D-Glucose 6-phosphate (R02189, EC 2.7.1.63). Catalysed by polyphosphate glucokinase: ppgK (NCTC13651_02628).
2. alpha-D-Glucose 6-phosphate <=> D-Glucose 1-phosphate. D-Glucose 1-phosphate <=> alpha-D-Glucose 6-phosphate (R00959, EC 5.4.2.2). Catalysed by phosphoglucomutase: pgm (NCTC13651_01204).
3. D-Glucose 1-phosphate <=> UDP-glucose. Reaction R00289. No gene is listed for this step.

Reaction sequence 3:
1. UDP-glucose <=> UDP-alpha-D-galactose (R00291, EC 5.1.3.2). Catalysed by UDP-glucose 4-epimerase: galE_1 (NCTC13651_00111), galE_2 (NCTC13651_02611).
2. UDP-alpha-D-galactose <=> UDP-alpha-D-galactofuranose (R00505, EC 5.4.99.9). Catalysed by UDP-galactopyranose mutase: rfbD_1 (NCTC13651_00097).

Reaction sequence 4 (genes listed for only part of it):
1. D-Fructose 6-phosphate <=> D-Mannose 6-phosphate. D-Mannose 6-phosphate <=> D-Fructose 6-phosphate (R00772, EC 5.3.1.8). Catalysed by mannose-6-phosphate isomerase: manA (NCTC13651_02311).
2. D-Mannose 6-phosphate <=> D-Mannose 1-phosphate. Reaction R01818. No gene is listed for this step.
3. D-Mannose 1-phosphate <=> GDP-mannose. GTP + D-Mannose 1-phosphate <=> Diphosphate + GDP-mannose (R00885, EC 2.7.7.13). Catalysed by mannose-1-phosphate guanylyltransferase: rfbM (NCTC13651_01692).

Further reactions:
- UDP-glucose => UDP-glucuronate. UDP-glucose + H2O + 2 NAD+ <=> UDP-glucuronate + 2 NADH + 2 H+ (R00286, EC 1.1.1.22). Catalysed by UDPglucose 6-dehydrogenase: tuaD (NCTC13651_02662).
- alpha-D-Galactose => alpha-D-Galactose 1-phosphate. ATP + alpha-D-Galactose <=> ADP + alpha-D-Galactose 1-phosphate (R01092, EC 2.7.1.6). Catalysed by galactokinase: galK_1 (NCTC13651_00338), galK_2 (NCTC13651_00479).
- Chitobiose => N-Acetyl-D-glucosamine. Chitobiose + H2O <=> 2 N-Acetyl-D-glucosamine (R00022, EC 3.2.1.52). Catalysed by beta-N-acetylhexosaminidase: nagZ (NCTC13651_02144).
- alpha-D-Glucose 6-phosphate <=> beta-D-Fructose 6-phosphate (R02740, EC 5.3.1.9). Catalysed by glucose-6-phosphate isomerase: pgi (NCTC13651_00382).
- alpha-D-Glucose 6-phosphate <=> D-Fructose 6-phosphate (R13199, EC 5.3.1.9). Catalysed by glucose-6-phosphate isomerase: pgi.
- D-Glucose 1-phosphate <=> ADP-glucose. ATP + D-Glucose 1-phosphate <=> Diphosphate + ADP-glucose (R00948, EC 2.7.7.27). Catalysed by glucose-1-phosphate adenylyltransferase: glgC (NCTC13651_00671).
- D-Glucose 1-phosphate => dTDP-glucose. dTTP + D-Glucose 1-phosphate <=> Diphosphate + dTDP-glucose (R02328, EC 2.7.7.24). Catalysed by glucose-1-phosphate thymidylyltransferase: rmlA (NCTC13651_00109).
- UDP-L-arabinose <=> UDP-L-arabinofuranose (R09009, EC 5.4.99.9). Catalysed by UDP-galactopyranose mutase: rfbD_1.
- D-Fructose => D-Fructose 6-phosphate. ATP + D-Fructose <=> ADP + D-Fructose 6-phosphate (R00760, EC 2.7.1.4). Catalysed by fructokinase: iolC_1 (NCTC13651_00429).

Name of this pathway: Amino sugar and nucleotide sugar metabolism - Propionibacterium australiense
KEGG pathway paus00520
Class: Metabolism > Glycan biosynthesis and metabolism

Modules complete in this genome:
- UDP-Glc biosynthesis, Glc => UDP-Glc (M00549)
- UDP-GlcNAc biosynthesis, prokaryotes, Fru-6P => UDP-GlcNAc (M00909)
- UDP-MurNAc biosynthesis, Fru-6P => UDP-MurNAc (M00995)
- UDP-Galf biosynthesis, UDP-Glc => UDP-Galf (M01004)
